Glycerophospholipid metabolism in Streptomyces spongiae

Class: Membrane lipid metabolism. Proteins placed by automatic annotation (unreviewed entries).

Member: glycerol-3-phosphate dehydrogenase [NAD(P)(+)] (EC 1.1.1.94); glycerol-3-phosphate dehydrogenase (NAD(+)) (EC 1.1.1.8). Genes: gpsA (FNH08_27480, A0A5N8XN69)
  sn-glycerol 3-phosphate + NAD(+) = dihydroxyacetone phosphate + NADH + H(+) [RHEA:11092]
  sn-glycerol 3-phosphate + NADP(+) = dihydroxyacetone phosphate + NADPH + H(+) [RHEA:11096]
